A KEGG organism pathway
Organism: Agrilutibacter solisilvae (Prokaryotes > Bacteria > other Gammaproteobacteria > Agrilutibacter)
Projected from a reference pathway through KEGG orthologs, so not all of it need apply to this organism.
Only part of this genome's gene assignments is listed here.

Genes
  xth (I8J32_003675): exodeoxyribonuclease III [K01142; EC 3.1.11.2]
  ligA (I8J32_011520): DNA ligase (NAD+) [K01972; EC 6.5.1.2]
  ung (I8J32_005650): uracil-DNA glycosylase [K03648; EC 3.2.2.27]
  I8J32_002765: DNA-3-methyladenine glycosylase [K03652; EC 3.2.2.21]
  mutM (I8J32_005040): formamidopyrimidine-DNA glycosylase [K10563; EC 3.2.2.23, 4.2.99.18]
  nth (I8J32_010890): endonuclease III [K10773; EC 3.2.2.-, 4.2.99.18]
  I8J32_008965: DNA-3-methyladenine glycosylase 2 family protein [K13529; EC 3.2.2.21]

Name of this pathway: Base excision repair - Agrilutibacter solisilvae
KEGG pathway lsf03410
Class: Genetic Information Processing > Replication and repair

Base excision repair (BER) is the predominant DNA damage repair pathway for the processing of small base lesions, derived from oxidation and alkylation damages. BER is normally defined as DNA repair initiated by lesion-specific DNA glycosylases and completed by either of the two sub-pathways: short-patch BER where only one nucleotide is replaced and long-patch BER where 2-13 nucleotides are replaced. Each sub-pathway of BER relies on the formation of protein complexes that assemble at the site of the DNA lesion and facilitate repair in a coordinated fashion. This process of complex formation appears to provide an increase in specificity and efficiency to the BER pathway, thereby facilitating the maintenance of genome integrity by preventing the accumulation of highly toxic repair intermediates.
